Organism: Rattus rattus
Source: Rat Genome Database Pathway Ontology annotations
Evidence codes: ISO sequence orthology

Genes annotated directly (5):
- Lep (leptin): ISO PMID:11102451; ISO PMID:15703762
- Lepr (leptin receptor): ISO PMID:11102451; ISO PMID:15703762
- Mc4r (melanocortin 4 receptor): ISO PMID:15189116
- Pcsk1 (proprotein convertase subtilisin/kexin type 1): ISO PMID:11874690
- Pomc (proopiomelanocortin): ISO PMID:11874690

Further genes annotated to more specific terms (6):
Agrp, Fh, Insr, Sdc1, Sdhb, Sdhd

Pathway: altered energy homeostasis pathway
Those pathways of energy homeostasis that deviate from what their normal course should be. Obesity in particular has been associated with disturbances in the control of energy balance.
Identifier: PW:0000359
Parent terms: is a energy homeostasis pathway; is a altered homeostasis pathway
Child terms with annotated genes: altered leptin system pathway (3); altered melanocortin system pathway (5); altered insulin signaling pathway (1); altered citric acid cycle pathway (3)
